A KEGG organism pathway
Organism: Exiguobacterium profundum (Prokaryotes > Bacteria > Bacilli > Exiguobacterium)
Derived from the reference map by orthology, which does not show that the pathway is active here.

Reactions:
  D-Fructose 6-phosphate <=> D-Mannose 6-phosphate. D-Mannose 6-phosphate <=> D-Fructose 6-phosphate (R00772, EC 5.3.1.8). Catalysed by mannose-6-phosphate isomerase: OE059_14275.
  D-Fructose => D-Fructose 6-phosphate. ATP + D-Fructose <=> ADP + D-Fructose 6-phosphate (R00760, EC 2.7.1.4). Catalysed by fructokinase: OE059_07860.
  D-Fructose 6-phosphate => D-Fructose 1,6-bisphosphate. ATP + D-Fructose 6-phosphate <=> ADP + D-Fructose 1,6-bisphosphate (R00756, EC 2.7.1.11). Catalysed by 6-phosphofructokinase 1: pfkA (OE059_05515).
  D-Fructose 1,6-bisphosphate => D-Fructose 6-phosphate. D-Fructose 1,6-bisphosphate + H2O <=> D-Fructose 6-phosphate + Orthophosphate (R00762, EC 3.1.3.11). Catalysed by fructose-1,6-bisphosphatase II: glpX (OE059_02120), glpX (OE059_04935).
  D-Glyceraldehyde 3-phosphate <=> Glycerone phosphate (R01015, EC 5.3.1.1). Catalysed by triosephosphate isomerase (TIM): tpiA (OE059_04370).
  D-Fructose 1-phosphate => D-Fructose 1,6-bisphosphate. ATP + D-Fructose 1-phosphate <=> ADP + D-Fructose 1,6-bisphosphate (R13203, EC 2.7.1.56). Catalysed by 1-phosphofructokinase: pfkB (OE059_08000).
  D-Fructose => D-Fructose 1-phosphate. Protein N(pi)-phospho-L-histidine + D-Fructose <=> Protein histidine + D-Fructose 1-phosphate (R03232, EC 2.7.1.202). Catalysed by fructose PTS system EIIBC or EIIC component: OE059_07995.
  D-Allose 6-phosphate <=> D-Allulose 6-phosphate (R09030, EC 5.3.1.6). Catalysed by ribose 5-phosphate isomerase B: rpiB (OE059_02180).
  D-Mannitol 1-phosphate <=> D-Fructose 6-phosphate. D-Mannitol 1-phosphate + NAD+ <=> D-Fructose 6-phosphate + NADH + H+ (R00758, EC 1.1.1.17). Catalysed by mannitol-1-phosphate 5-dehydrogenase: OE059_12805.
  Mannitol => D-Mannitol 1-phosphate. Protein N(pi)-phospho-L-histidine + Mannitol <=> Protein histidine + D-Mannitol 1-phosphate (R02704, EC 2.7.1.197). Catalysed by mannitol PTS system EIIA component: OE059_12810; mannitol PTS system EIICBA or EIICB component: OE059_12815.

This pathway is Fructose and mannose metabolism - Exiguobacterium profundum.
KEGG pathway epf00051
Class: Metabolism > Carbohydrate metabolism
